L-lysine biosynthesis via DAP pathway in Tsukamurella pulmonis

Class: Amino-acid biosynthesis. Proteins placed by automatic annotation (unreviewed entries).

Sub-pathway: (S)-tetrahydrodipicolinate from L-aspartate
Step 1 of 4: aspartate kinase (EC 2.7.2.4). Genes: SAMN04489765_0568 (A0A1H1B6W1)
  L-aspartate + ATP = 4-phospho-L-aspartate + ADP [RHEA:23776]
Step 2 of 4: aspartate-semialdehyde dehydrogenase (EC 1.2.1.11). Genes: asd (SAMN04489765_0569, A0A1H1B729)
  L-aspartate 4-semialdehyde + phosphate + NADP(+) = 4-phospho-L-aspartate + NADPH + H(+) [RHEA:24284]
Step 3 of 4: 4-hydroxy-tetrahydrodipicolinate synthase (EC 4.3.3.7). Genes: dapA (SAMN04489765_2032, A0A1H1E5D0), dapA (SAMN04489765_2409, A0A1H1EXL5)
  L-aspartate 4-semialdehyde + pyruvate = (2S,4S)-4-hydroxy-2,3,4,5-tetrahydrodipicolinate + H2O + H(+) [RHEA:34171]
Step 4 of 4: 4-hydroxy-tetrahydrodipicolinate reductase (EC 1.17.1.8). Genes: dapB (SAMN04489765_2026, A0A1H1E4F6)
  (S)-2,3,4,5-tetrahydrodipicolinate + NADP(+) + H2O = (2S,4S)-4-hydroxy-2,3,4,5-tetrahydrodipicolinate + NADPH + H(+) [RHEA:35331]
  (S)-2,3,4,5-tetrahydrodipicolinate + NAD(+) + H2O = (2S,4S)-4-hydroxy-2,3,4,5-tetrahydrodipicolinate + NADH + H(+) [RHEA:35323]

Sub-pathway: LL-2,6-diaminopimelate from (S)-tetrahydrodipicolinate (succinylase route)
Step 1 of 3: 2,3,4,5-tetrahydropyridine-2,6-dicarboxylate N-succinyltransferase (EC 2.3.1.117). Genes: dapD (SAMN04489765_1453, A0A1H1CZ30)
  (S)-2,3,4,5-tetrahydrodipicolinate + succinyl-CoA + H2O = (S)-2-succinylamino-6-oxoheptanedioate + CoA [RHEA:17325]

Sub-pathway: DL-2,6-diaminopimelate from LL-2,6-diaminopimelate
Step 1 of 1: diaminopimelate epimerase (EC 5.1.1.7). Genes: dapF (SAMN04489765_2072, A0A1H1E8D7)
  (2S,6S)-2,6-diaminopimelate = meso-2,6-diaminopimelate [RHEA:15393]

Sub-pathway: L-lysine from DL-2,6-diaminopimelate
Step 1 of 1: diaminopimelate decarboxylase (EC 4.1.1.20). Genes: lysA (SAMN04489765_1527, A0A1H1D4I4)
  meso-2,6-diaminopimelate + H(+) = L-lysine + CO2 [RHEA:15101]
